Chloroalkane and chloroalkene degradation - Sebaldella termitidis
KEGG pathway str00625
Organism: Sebaldella termitidis (Prokaryotes > Bacteria > Fusobacteriota > Sebaldella)
Projected from a reference pathway through KEGG orthologs, so not all of it need apply to this organism.
Class: Metabolism > Xenobiotics biodegradation and metabolism

[Reactions]
- trans-3-Chloro-2-propene-1-ol => trans-3-Chloroallyl aldehyde. trans-3-Chloro-2-propene-1-ol + NAD+ <=> trans-3-Chloroallyl aldehyde + NADH + H+ (R05233, EC 1.1.1.1). Catalysed by acetaldehyde dehydrogenase / alcohol dehydrogenase: Sterm_1518; alcohol dehydrogenase: Sterm_3225, Sterm_3781.
- cis-3-Chloro-2-propene-1-ol => cis-3-Chloroallyl aldehyde. cis-3-Chloro-2-propene-1-ol + NAD+ <=> cis-3-Chloroallyl aldehyde + NADH + H+ (R05234, EC 1.1.1.1). Catalysed by acetaldehyde dehydrogenase / alcohol dehydrogenase: Sterm_1518; alcohol dehydrogenase: Sterm_3225, Sterm_3781.
